Glyoxylate and dicarboxylate metabolism - Streptomyces niveus
KEGG pathway snw00630
Organism: Streptomyces niveus (Prokaryotes > Bacteria > Actinomycetota > Streptomyces)
Genes are placed on KEGG's reference pathway by orthology. The organism may not use every step.
Class: Metabolism > Carbohydrate metabolism

Propanoyl-CoA metabolism, propanoyl-CoA => succinyl-CoA (module M00741, complete in this genome):
Step 1: Propanoyl-CoA => (S)-Methylmalonyl-CoA. ATP + Propanoyl-CoA + HCO3- <=> ADP + Orthophosphate + (S)-Methylmalonyl-CoA (R01859, EC 6.4.1.3). Catalysed by acetyl-CoA/propionyl-CoA/long-chain acyl-CoA carboxylase, biotin carboxylase, biotin carboxyl carrier protein: BBN63_11865; propionyl-CoA/long-chain acyl-CoA carboxylase carboxyl transferase subunit: BBN63_11845; acyl-CoA carboxylase epsilon subunit: BBN63_11850.
Step 2: (S)-Methylmalonyl-CoA => (R)-Methylmalonyl-CoA. (R)-Methylmalonyl-CoA <=> (S)-Methylmalonyl-CoA (R02765, EC 5.1.99.1). Catalysed by methylmalonyl-CoA/ethylmalonyl-CoA epimerase: BBN63_09860.
Step 3: (R)-Methylmalonyl-CoA <=> Succinyl-CoA (R00833, EC 5.4.99.2). Catalysed by methylmalonyl-CoA mutase: BBN63_30260, BBN63_30265; methylmalonyl-CoA mutase, N-terminal domain: BBN63_12100.

Photorespiration (module M00532, partly present):
Step 1: D-Ribulose 1,5-bisphosphate => 2-Phosphoglycolate + 3-Phospho-D-glycerate. Reaction R03140. No gene is listed for this step.
Step 2: 2-Phosphoglycolate => Glycolate. 2-Phosphoglycolate + H2O <=> Glycolate + Orthophosphate (R01334, EC 3.1.3.18). Catalysed by phosphoglycolate phosphatase: BBN63_19190.
Step 3: Glycolate + Oxygen <=> Glyoxylate + Hydrogen peroxide (R00475, EC 1.1.3.15). Catalysed by glycolate dehydrogenase FAD-linked subunit: BBN63_22170.
Step 4: Hydrogen peroxide => Oxygen. 2 Hydrogen peroxide <=> Oxygen + 2 H2O (R00009, EC 1.11.1.6). Catalysed by catalase: BBN63_10695.
Step 5: From the product of step 3: Glyoxylate + L-Glutamate => 2-Oxoglutarate + Glycine. Glycine + 2-Oxoglutarate <=> Glyoxylate + L-Glutamate (R00372, EC 2.6.1.44). Catalysed by alanine-glyoxylate transaminase / serine-glyoxylate transaminase / serine-pyruvate transaminase: BBN63_02345.
* Alternative to step 5: Glyoxylate => Glycine. L-Alanine + Glyoxylate <=> Pyruvate + Glycine (R00369, EC 2.6.1.44). Catalysed by alanine-glyoxylate transaminase / serine-glyoxylate transaminase / serine-pyruvate transaminase: BBN63_02345.
Step 6: Glycine => L-Serine. 5,10-Methylenetetrahydrofolate + Glycine + H2O <=> Tetrahydrofolate + L-Serine (R00945, EC 2.1.2.1). Catalysed by glycine hydroxymethyltransferase: BBN63_09400.
Step 7: L-Serine + Glyoxylate <=> Hydroxypyruvate + Glycine (R00588, EC 2.6.1.45). Catalysed by alanine-glyoxylate transaminase / serine-glyoxylate transaminase / serine-pyruvate transaminase: BBN63_02345.
Step 8: Hydroxypyruvate => D-Glycerate. Reaction R01388 or R01392. No gene is listed for this step.
Step 9: D-Glycerate => 3-Phospho-D-glycerate. Reaction R01514. No gene is listed for this step.
Step 10: From the product of step 7: Glycine => Ammonia. Glycine + Tetrahydrofolate + NAD+ <=> 5,10-Methylenetetrahydrofolate + Ammonia + CO2 + NADH + H+ (R01221, EC 1.4.1.27). Catalysed by glycine cleavage system P protein (glycine dehydrogenase): BBN63_29860; dihydrolipoyl dehydrogenase: BBN63_25720; glycine cleavage system T protein (aminomethyltransferase): BBN63_09390; glycine cleavage system H protein: BBN63_09395.

Glyoxylate cycle (module M00012, partly present):
Step 1: Acetyl-CoA + Oxaloacetate <=> Citrate. Citrate + CoA <=> Acetyl-CoA + H2O + Oxaloacetate (R00351, EC 2.3.3.1). Catalysed by citrate synthase: BBN63_19445, BBN63_23020.
Step 2: Citrate <=> cis-Aconitate. Citrate <=> cis-Aconitate + H2O (R01325, EC 4.2.1.3). Catalysed by aconitate hydratase A / 2-methylisocitrate dehydratase: BBN63_06715.
Step 3: cis-Aconitate <=> Isocitrate. Isocitrate <=> cis-Aconitate + H2O (R01900, EC 4.2.1.3). Catalysed by aconitate hydratase A / 2-methylisocitrate dehydratase: BBN63_06715.
Step 4: Isocitrate => Glyoxylate. Reaction R00479. No gene is listed for this step.
Step 5: Acetyl-CoA + Glyoxylate => (S)-Malate. Reaction R00472 or R00473 then R10612. No gene is listed for this step.
Step 6: (S)-Malate <=> Oxaloacetate. (S)-Malate + NAD+ <=> Oxaloacetate + NADH + H+ (R00342, EC 1.1.1.37). Catalysed by malate dehydrogenase: BBN63_12330.

Further reactions:
* Acetyl-CoA => Acetoacetyl-CoA. 2 Acetyl-CoA <=> CoA + Acetoacetyl-CoA (R00238, EC 2.3.1.9). Catalysed by acetyl-CoA C-acetyltransferase: BBN63_04610, BBN63_09855, BBN63_21230.
* (2S)-Ethylmalonyl-CoA <=> (2R)-Ethylmalonyl-CoA (R09979, EC 5.1.99.1). Catalysed by methylmalonyl-CoA/ethylmalonyl-CoA epimerase: BBN63_09860.
* (2R)-Ethylmalonyl-CoA <=> (2S)-Methylsuccinyl-CoA (R09292, EC 5.4.99.63). Catalysed by ethylmalonyl-CoA mutase: BBN63_05340.
* L-Glutamate => L-threo-3-Methylaspartate. L-threo-3-Methylaspartate <=> L-Glutamate (R00262, EC 5.4.99.1). Catalysed by methylaspartate mutase sigma subunit: BBN63_01150; methylaspartate mutase epsilon subunit: BBN63_01155.
* Glyoxylate => 2-Hydroxy-3-oxopropanoate. 2 Glyoxylate <=> 2-Hydroxy-3-oxopropanoate + CO2 (R00013, EC 4.1.1.47). Catalysed by tartronate-semialdehyde synthase: BBN63_05865.
* Formate <=> CO2. Formate + NAD+ <=> H+ + CO2 + NADH (R00519, EC 1.17.1.9). Catalysed by formate dehydrogenase: BBN63_17640; formate dehydrogenase subunit gamma: BBN63_28120.
* Formyl-CoA => Oxalyl-CoA + Formate. Formyl-CoA + Oxalate <=> Formate + Oxalyl-CoA (R07290, EC 2.8.3.16). Catalysed by formyl-CoA transferase: BBN63_04975.
* 2-Oxoglutarate + Glyoxylate => 2-Hydroxy-3-oxoadipate. 2-Hydroxy-3-oxoadipate + CO2 <=> 2-Oxoglutarate + Glyoxylate (R00474, EC 2.2.1.5). Catalysed by multifunctional 2-oxoglutarate metabolism enzyme: kgd (BBN63_10300).
* Glycolate => Glyoxylate. Glycolate + Acceptor <=> Glyoxylate + Reduced acceptor (R00476, EC 1.1.99.14). Catalysed by glycolate dehydrogenase FAD-linked subunit: BBN63_22170.
* L-Glutamate => L-Glutamine. ATP + L-Glutamate + Ammonia <=> ADP + Orthophosphate + L-Glutamine (R00253, EC 6.3.1.2). Catalysed by glutamine synthetase: BBN63_15995, BBN63_25255, BBN63_25635, BBN63_28545.
* Hydroxypyruvate <=> 2-Hydroxy-3-oxopropanoate (R01394, EC 5.3.1.22). Catalysed by hydroxypyruvate isomerase: BBN63_05850.
* D-Glycerate <=> 2-Hydroxy-3-oxopropanoate. D-Glycerate + NAD+ <=> 2-Hydroxy-3-oxopropanoate + NADH + H+ (R01745, EC 1.1.1.60). Catalysed by 2-hydroxy-3-oxopropionate reductase: BBN63_05855.
* D-Glycerate <=> 2-Hydroxy-3-oxopropanoate. D-Glycerate + NADP+ <=> 2-Hydroxy-3-oxopropanoate + NADPH + H+ (R01747, EC 1.1.1.60). Catalysed by 2-hydroxy-3-oxopropionate reductase: BBN63_05855.
* D-Glycerate => 2-Phospho-D-glycerate. D-Glycerate + ATP <=> 2-Phospho-D-glycerate + ADP (R08572, EC 2.7.1.165). Catalysed by glycerate 2-kinase: BBN63_01550, BBN63_05420.
* Acetate => Acetyl-CoA. ATP + Acetate + CoA <=> AMP + Diphosphate + Acetyl-CoA (R00235, EC 6.2.1.1). Catalysed by acetyl-CoA synthetase: BBN63_05880, BBN63_14590.
* 4-Hydroxy-2-oxoglutarate <=> Pyruvate + Glyoxylate (R00470, EC 4.1.3.42). Catalysed by 2-dehydro-3-deoxyphosphogluconate aldolase / (4S)-4-hydroxy-2-oxoglutarate aldolase: BBN63_04735, BBN63_24845.
* N-Formylderivatives => Formate. 10-Formyltetrahydrofolate + H2O <=> Formate + Tetrahydrofolate (R00944, EC 3.5.1.10). Catalysed by formyltetrahydrofolate deformylase: BBN63_19515.

Other genes on the map:
* BBN63_05770: malate synthase

Modules complete in this genome:
* Propanoyl-CoA metabolism, propanoyl-CoA => succinyl-CoA (M00741)
* Glycine cleavage system (M00621)
